# AA17G00081 targets

Organism: Aethionema arabicum
Source: PlantRegMap
Method: promoter motif matches that lie in conserved elements or pass the FunTFBS conservation filter

Targets with a functional binding site (FunTFBS) (46):
AA25G00134, AA19G00215, AA39G00211, AA93G00109, AA102G00004, AA48G00005, AA42G00029, AA93G00129, AA24G00034, AA92G00001, AA14G00023, AA14G00024, AA98G00014, AA32G01072, AA27G00063, AA38G00010, AA31G00517, AA14G00092, AA39G00095, AA29G00162, AA32G01071, AA148G00007, AA32G01052, AA54G00083, AA54G00414,
AA32G01053, AA9G00173, AA4G00210, AA140G00012, AA53G01385, AA3G00041, AA8G00352, AA50G00019, AA6G00151, AA30G00004, AA204G00001, AA341G00007, AA131G00005, AA26G00310, AA50G00063, AA31G00556, AA68G00020, AA341G00006, AA77G00005, AA50G00064, AA154G00010

Targets with a motif in a conserved element (212):
AA39G00465, AA12G00011, AA12G00068, AA54G00094, AA27G00158, AA26G00404, AA33G00222, AA38G00071, AA131G00027, AA61G00665, AA81G00005, AA27G00159, AA40G00284, AA102G00177, AA93G00135, AA40G00203, AA61G00662, AA8G00177, AA22G00054, AA96G00112, AA25G00147, AA10G00039, AA27G00157, AA19G00356, AA57G00211,
AA33G00020, AA57G00109, AA10G00090, AA31G00030, AA39G00613, AA61G00235, AA31G00530, AA10G00484, AA53G00720, AA57G00313, AA44G00005, AA104G00009, AA35G00048, AA53G00721, AA57G00201, AA102G00020, AA36G00027, AA123G00119, AA90G00024, AA39G00337, AA122G00003, AA39G00509, AA3G00140, AA43G00093, AA61G00503,
AA154G00007, AA39G00772, AA21G00112, AA39G00695, AA10G00321, AA32G00898, AA14G00079, AA8G00076, AA23G00081, AA39G00492, AA31G00463, AA44G00388, AA26G00289, AA33G00322, AA87G00259, AA6G00335, AA19G00234, AA19G00295, AA44G00389, AA31G00802, AA44G00260, AA31G00462, AA44G00347, AA31G00578, AA31G00072,
AA53G01080, AA26G00570, AA32G00523, AA2G00037, AA245G00006, AA96G00115, AA31G00818, AA32G00739, AA57G00422, AA269G00001, AA57G00069, AA36G00009, AA10G00362, AA123G00099, AA499G00001, AA29G00109, AA39G00611, AA25G00146, AA7G00120, AA6G00246, AA3G00273, AA44G00257, AA53G01130, AA29G00096, AA15G00090,
AA343G00005, AA21G00192, AA32G00384, AA26G00400, AA890G00001, AA88G00010, AA236G00003, AA32G00536, AA35G00049, AA32G00238, AA30G00012, AA399G00002, AA93G00173, AA3G00141, AA57G00114, AA8G00248, AA19G00303, AA87G00039, AA44G00449, AA33G00101, AA29G00050, AA65G00253, AA21G00062, AA21G00240, AA13G00139,
AA6G00136, AA2G00154, AA31G00273, AA61G00568, AA74G00028, AA57G00271, AA93G00277, AA32G00272, AA10G00440, AA39G00468, AA26G00652, AA136G00006, AA81G00003, AA31G00611, AA10G00464, AA54G00267, AA33G00218, AA57G00458, AA31G00531, AA39G00524, AA87G00299, AA53G01083, AA284G00005, AA30G00351, AA102G00251,
AA93G00278, AA21G00168, AA164G00006, AA57G00260, AA32G01195, AA19G00070, AA53G00361, AA154G00015, AA31G00314, AA89G00048, AA33G00287, AA64G00018, AA57G00304, AA29G00199, AA32G00658, AA8G00244, AA54G00350, AA10G00141, AA31G00541, AA10G00142, AA32G01129, AA16G00060, AA65G00015, AA87G00300, AA53G00455,
AA31G00527, AA44G00731, AA19G00071, AA65G00194, AA61G00664, AA131G00016, AA32G00422, AA40G00499, AA38G00099, AA27G00156, AA65G00258, AA81G00036, AA26G00660, AA23G00099, AA32G00907, AA40G00225, AA17G00051, AA81G00012, AA19G00095, AA53G01131, AA26G00142, AA31G00299, AA26G00407, AA39G00322, AA10G00465,
AA39G00525, AA67G00020, AA2G00013, AA10G00246, AA3G00017, AA10G00148, AA15G00158, AA54G00182, AA60G00209, AA111G00007, AA53G01012, AA44G00352
